One subsystem of EMBL GEMs Pediococcus argentinicus DSM 23026, a genome-scale metabolic model of Pediococcus argentinicus DSM 23026: 3 reactions and 2 genes.
The model file names no subsystems; reactions are grouped by the subsystem or pathway that their identifiers have in BiGG, VMH, KEGG or MetaCyc, so a group may be only a fragment of its pathway.

1. DCMP deaminase, EC 3.5.4.12
   DCMP + H+ + H2O ⇌ DUMP + Ammonium  (cytosol)
   Genes: WP_057798645.1

2. ITP:cytidine 5'-phosphotransferase, EC 2.7.1.48
   Cytidine + ITP → CMP + H+ + IDP  (cytosol)
   Genes: WP_057799005.1

3. Uridine kinase (ITP:Uridine), EC 2.7.1.48
   ITP + Uridine → H+ + IDP + UMP  (cytosol)
   Genes: WP_057799005.1

Genes: WP_057798645.1, WP_057799005.1

Subsystem: Pyrimidine metabolism